A KEGG organism pathway
Organism: Leishmania martiniquensis (Eukaryotes > Protists > Euglenozoa > Kinetoplasts)
Genes are placed on KEGG's reference pathway by orthology. The organism may not use every step.

Genes:
- LSCM1_04804 (92514805): phosphatidylinositol-4,5-bisphosphate 3-kinase catalytic subunit alpha/beta/delta [K00922; EC 2.7.1.153]
- LSCM1_02634 (92512725): mitogen-activated protein kinase 1/3 [K04371; EC 2.7.11.24]
- LSCM1_03657 (92513702): mitogen-activated protein kinase 1/3 [K04371; EC 2.7.11.24]
- LSCM1_03913 (92513956): mitogen-activated protein kinase 1/3 [K04371; EC 2.7.11.24]
- LSCM1_06323 (92516266): mitogen-activated protein kinase 1/3 [K04371; EC 2.7.11.24]

Name of this pathway: Toll-like receptor signaling pathway - Leishmania martiniquensis
KEGG pathway lmat04620
Class: Organismal Systems > Immune system

Specific families of pattern recognition receptors are responsible for detecting microbial pathogens and generating innate immune responses. Toll-like receptors (TLRs) are membrane-bound receptors identified as homologs of Toll in Drosophila. Mammalian TLRs are expressed on innate immune cells, such as macrophages and dendritic cells, and respond to the membrane components of Gram-positive or Gram-negative bacteria. Pathogen recognition by TLRs provokes rapid activation of innate immunity by inducing production of proinflammatory cytokines and upregulation of costimulatory molecules. TLR signaling pathways are separated into two groups: a MyD88-dependent pathway that leads to the production of proinflammatory cytokines with quick activation of NF-{kappa}B and MAPK, and a MyD88-independent pathway associated with the induction of IFN-beta and IFN-inducible genes, and maturation of dendritic cells with slow activation of NF-{kappa}B and MAPK.
